Pathway: Pentose phosphate pathway - Enterococcus sp. SB12
KEGG pathway enq00030
Organism: Enterococcus sp. SB12 (Prokaryotes > Bacteria > Bacilli > Enterococcus)
Derived from the reference map by orthology, which does not show that the pathway is active here.
Only part of this genome's gene assignments is listed here.
Class: Metabolism > Carbohydrate metabolism

The pentose phosphate pathway is a process of glucose turnover that produces NADPH as reducing equivalents and pentoses as essential parts of nucleotides. There are two different phases in the pathway. One is irreversible oxidative phase in which glucose-6P is converted to ribulose-5P by oxidative decarboxylation, and NADPH is generated. The other is reversible non-oxidative phase in which phosphorylated sugars are interconverted to generate xylulose-5P, ribulose-5P, and ribose-5P. Phosphoribosyl pyrophosphate (PRPP) formed from ribose-5P is an activated compound used in the biosynthesis of histidine and purine/pyrimidine nucleotides. This pathway map also shows the Entner-Doudoroff pathway where 6-P-gluconate is dehydrated and then cleaved into pyruvate and glyceraldehyde-3P.

Pentose phosphate pathway, oxidative phase, glucose-6P => ribulose-5P (module M00006, complete in this genome)
1. beta-D-Glucose 6-phosphate => D-Glucono-1,5-lactone 6-phosphate. beta-D-Glucose 6-phosphate + NADP+ <=> D-Glucono-1,5-lactone 6-phosphate + NADPH + H+ (R02736, EC 1.1.1.363, 1.1.1.49). Catalysed by glucose-6-phosphate 1-dehydrogenase: zwf (RBL01_008955). Alternatively: beta-D-Glucose 6-phosphate + NAD+ <=> D-Glucono-1,5-lactone 6-phosphate + NADH + H+ (R10907, EC 1.1.1.363). Catalysed by glucose-6-phosphate 1-dehydrogenase: zwf.
2. D-Glucono-1,5-lactone 6-phosphate => 6-Phospho-D-gluconate. D-Glucono-1,5-lactone 6-phosphate + H2O <=> 6-Phospho-D-gluconate (R02035, EC 3.1.1.31). Catalysed by 6-phosphogluconolactonase: RBL01_010255.
3. 6-Phospho-D-gluconate => D-Ribulose 5-phosphate. 6-Phospho-D-gluconate + NADP+ <=> D-Ribulose 5-phosphate + CO2 + NADPH + H+ (R01528, EC 1.1.1.44). Catalysed by 6-phosphogluconate dehydrogenase: gnd (RBL01_006060), gndA (RBL01_008345). Alternatively: 6-Phospho-D-gluconate + NAD+ <=> D-Ribulose 5-phosphate + CO2 + NADH + H+ (R10221, EC 1.1.1.343). Catalysed by 6-phosphogluconate dehydrogenase: gnd, gndA.

Pentose phosphate pathway (Pentose phosphate cycle) (module M00004, partly present)
1. beta-D-Glucose 6-phosphate => D-Glucono-1,5-lactone 6-phosphate. Reaction R02736 (zwf), as in step 1 of module M00006. Alternatively: Reaction R10907 (zwf), as in step 1 of module M00006.
2. D-Glucono-1,5-lactone 6-phosphate => 6-Phospho-D-gluconate. Reaction R02035 (RBL01_010255), as in step 2 of module M00006.
3. 6-Phospho-D-gluconate => D-Ribulose 5-phosphate. Reaction R01528 (gnd, gndA), as in step 3 of module M00006. Alternatively: Reaction R10221 (gnd, gndA), as in step 3 of module M00006.
4. D-Ribulose 5-phosphate <=> D-Xylulose 5-phosphate (R01529, EC 5.1.3.1). Catalysed by ribulose-phosphate 3-epimerase: rpe (RBL01_011870).
5. From the product of step 3: D-Ribulose 5-phosphate <=> D-Ribose 5-phosphate. D-Ribose 5-phosphate <=> D-Ribulose 5-phosphate (R01056, EC 5.3.1.6). Catalysed by ribose 5-phosphate isomerase A: rpiA (RBL01_000230).
6. D-Ribose 5-phosphate + D-Xylulose 5-phosphate <=> Sedoheptulose 7-phosphate + D-Glyceraldehyde 3-phosphate. Sedoheptulose 7-phosphate + D-Glyceraldehyde 3-phosphate <=> D-Ribose 5-phosphate + D-Xylulose 5-phosphate (R01641, EC 2.2.1.1). Catalysed by transketolase: tkt (RBL01_006955).
7. Sedoheptulose 7-phosphate + D-Glyceraldehyde 3-phosphate <=> D-Erythrose 4-phosphate + D-Fructose 6-phosphate. Reaction R08575.
8. D-Erythrose 4-phosphate + D-Xylulose 5-phosphate <=> D-Fructose 6-phosphate + D-Glyceraldehyde 3-phosphate. D-Fructose 6-phosphate + D-Glyceraldehyde 3-phosphate <=> D-Erythrose 4-phosphate + D-Xylulose 5-phosphate (R01067, EC 2.2.1.1). Catalysed by transketolase: tkt.
9. D-Fructose 6-phosphate <=> alpha-D-Glucose 6-phosphate. Reaction R13199.
10. alpha-D-Glucose 6-phosphate <=> beta-D-Glucose 6-phosphate. Reaction R02739.

Further reactions
  D-Fructose 6-phosphate => D-Fructose 1,6-bisphosphate. ATP + D-Fructose 6-phosphate <=> ADP + D-Fructose 1,6-bisphosphate (R00756, EC 2.7.1.11). Catalysed by 6-phosphofructokinase 1: pfkA (RBL01_008370).
  2-Dehydro-3-deoxy-6-phospho-D-gluconate <=> D-Glyceraldehyde 3-phosphate + Pyruvate (R05605, EC 4.1.2.14). Catalysed by 2-dehydro-3-deoxyphosphogluconate aldolase / (4S)-4-hydroxy-2-oxoglutarate aldolase: RBL01_001210.
  D-Fructose 1,6-bisphosphate => D-Fructose 6-phosphate. D-Fructose 1,6-bisphosphate + H2O <=> D-Fructose 6-phosphate + Orthophosphate (R00762, EC 3.1.3.11). Catalysed by fructose-1,6-bisphosphatase III: RBL01_003430.
  D-Ribose <=> D-Ribose 5-phosphate. ATP + D-Ribose <=> ADP + D-Ribose 5-phosphate (R01051, EC 2.7.1.15). Catalysed by ribokinase: rbsK (RBL01_001955).
  alpha-D-Ribose 1-phosphate <=> D-Ribose 5-phosphate (R01057, EC 5.4.2.7). Catalysed by phosphopentomutase: deoB (RBL01_000200).
  2-Deoxy-D-ribose 1-phosphate <=> 2-Deoxy-D-ribose 5-phosphate (R02749, EC 5.4.2.7). Catalysed by phosphopentomutase: deoB.
  2-Deoxy-D-ribose 5-phosphate <=> D-Glyceraldehyde 3-phosphate. 2-Deoxy-D-ribose 5-phosphate <=> D-Glyceraldehyde 3-phosphate + Acetaldehyde (R01066, EC 4.1.2.4). Catalysed by deoxyribose-phosphate aldolase: deoC (RBL01_000170).
  Deoxyribose <=> 2-Deoxy-D-ribose 5-phosphate. 2-Deoxy-D-ribose 5-phosphate + ADP <=> Deoxyribose + ATP (R02750, EC 2.7.1.15). Catalysed by ribokinase: rbsK.

Modules complete in this genome
  Pentose phosphate pathway, oxidative phase, glucose-6P => ribulose-5P (M00006)
